L-methionine biosynthesis via salvage pathway in Methylobacterium pseudosasicola

Class: Amino-acid biosynthesis. Proteins placed by automatic annotation (unreviewed entries).

Sub-pathway: S-methyl-5-thio-alpha-D-ribose 1-phosphate from S-methyl-5'-thioadenosine (phosphorylase route)
Step 1 of 1: S-methyl-5'-thioadenosine phosphorylase (EC 2.4.2.28). Genes: mtnP (SAMN05192568_103027, A0A1I4QL56)
  S-methyl-5'-thioadenosine + phosphate = 5-(methylsulfanyl)-alpha-D-ribose 1-phosphate + adenine [RHEA:11852]

Sub-pathway: L-methionine from S-methyl-5-thio-alpha-D-ribose 1-phosphate
Step 1 of 6: S-methyl-5-thioribose-1-phosphate isomerase (EC 5.3.1.23). Genes: mtnA (SAMN05192568_103947, A0A1I4S315)
  5-(methylsulfanyl)-alpha-D-ribose 1-phosphate = 5-(methylsulfanyl)-D-ribulose 1-phosphate [RHEA:19989]
  5-deoxy-alpha-D-ribose 1-phosphate = 5-deoxy-D-ribulose 1-phosphate [RHEA:61296]
